# Stk11
Organism: Mus musculus (translated from human by orthology)
Modification: phosphorylation
Evidence: text mining, prediction, high-throughput screens or automatic expansion of pathway diagrams; not curated as such by hand; the effect may be indirect
Protein name: Serine/threonine-protein kinase STK11

Proteins and sites reported downstream:
1. Arhgef2: Ser151 [Sparser; PMID 29089450]
2. Chgb: Ser295 [PhosphoNetworks]; Ser308 [PhosphoNetworks]
3. Dixdc1: Ser592 [REACH; PMID 25042806]
4. Gsk3b: Ser9 [REACH, Sparser; PMID 20592207, 25069613]
5. Hdlbp: Ser31 [PhosphoNetworks]; Ser1056 [PhosphoNetworks]
6. Mapt: Ser554 [REACH; PMID 27768972]
7. Mark1: Ser383 [PhosphoNetworks]
8. Mark4: Ser23 [PhosphoNetworks]
9. Nuak1: Ser445 [PhosphoNetworks]
10. Ptbp1: Thr137 [REACH, Sparser; PMID 35115536]
11. Pten: Ser370 [REACH; PMID 32532965]
12. Sik1: Ser644 [PhosphoNetworks]
13. Smad4: Thr276 [RLIMS-P; PMID 20974850]
14. Snrk: Ser569 [PhosphoNetworks]
15. Stk11: Ser404 [BEL-Large-Corpus; PMID 19029933]
16. Tbc1d1: Ser231 [REACH; PMID 23349504]; Ser237 [REACH; PMID 23349504]
17. Ulk1: Ser555 [REACH; PMID 24119841, 25728766]